GMP biosynthesis in Beggiatoa alba B18LD

Class: Purine metabolism. Proteins placed by automatic annotation (unreviewed entries).

Sub-pathway: GMP from XMP (L-Gln route)
Step 1 of 1: GMP synthase (glutamine-hydrolyzing) (EC 6.3.5.2). Genes: guaA (BegalDRAFT_3445, I3CKW6)
  XMP + L-glutamine + ATP + H2O = GMP + L-glutamate + AMP + diphosphate + 2 H(+) [RHEA:11680]
